Organism: Emcibacter nanhaiensis. Proteins placed by automatic annotation (unreviewed entries).

Member: anhydro-N-acetylmuramic acid kinase (EC 2.7.1.170). Genes: anmK (FIV46_02550, A0A501PTE4)
  1,6-anhydro-N-acetyl-beta-muramate + ATP + H2O = N-acetyl-D-muramate 6-phosphate + ADP + H(+) [RHEA:24952]

Pathway: 1,6-anhydro-N-acetylmuramate degradation (amino-sugar metabolism) in Emcibacter nanhaiensis.
